A KEGG organism pathway
Organism: Arcobacter nitrofigilis (Prokaryotes > Bacteria > Campylobacterota > Arcobacter)
Projected from a reference pathway through KEGG orthologs, so not all of it need apply to this organism.

Reactions
- UDP-glucose <=> UDP-glucuronate. UDP-glucose + H2O + 2 NAD+ <=> UDP-glucuronate + 2 NADH + 2 H+ (R00286, EC 1.1.1.22). Catalysed by UDPglucose 6-dehydrogenase: Arnit_2574.
- D-Glucose 1-phosphate => UDP-glucose. UTP + D-Glucose 1-phosphate <=> Diphosphate + UDP-glucose (R00289, EC 2.7.7.9). Catalysed by UTP--glucose-1-phosphate uridylyltransferase: Arnit_0213, Arnit_0363.
- 2-Dehydro-3-deoxy-D-xylonate <=> Pyruvate. 2-Dehydro-3-deoxy-D-xylonate <=> Pyruvate + Glycolaldehyde (R01782, EC 4.1.2.28). Catalysed by 2-dehydro-3-deoxy-D-pentonate aldolase: Arnit_0013.
- 2,5-Dioxopentanoate => 2-Oxoglutarate. 2,5-Dioxopentanoate + NAD+ + H2O <=> 2-Oxoglutarate + NADH + H+ (R11768, EC 1.2.1.-). Catalysed by alpha-ketoglutaric semialdehyde dehydrogenase: Arnit_0877.
- D-Ribulose 5-phosphate <=> D-Xylulose 5-phosphate (R01529, EC 5.1.3.1). Catalysed by ribulose-phosphate 3-epimerase: Arnit_2160.
- D-Ribulose 1-phosphate <=> Glycerone phosphate + Glycolaldehyde (R12696, EC 4.1.2.17). Catalysed by L-fuculose-phosphate aldolase: Arnit_1906.

The pathway described above: Pentose and glucuronate interconversions - Arcobacter nitrofigilis
KEGG pathway ant00040
Class: Metabolism > Carbohydrate metabolism
